A KEGG organism pathway
Organism: Comamonas antarctica (Prokaryotes > Bacteria > Betaproteobacteria > Comamonas)
Derived from the reference map by orthology, which does not show that the pathway is active here.

Reaction sequence 1 (genes listed for only part of it):
1. Tetrahydrofolate <=> 5,10-Methylenetetrahydrofolate. 5,10-Methylenetetrahydrofolate + Glycine + H2O <=> Tetrahydrofolate + L-Serine (R00945, EC 2.1.2.1). Catalysed by glycine hydroxymethyltransferase: HUK68_13200.
2. 5,10-Methylenetetrahydrofolate <=> 5,10-Methenyltetrahydrofolate. 5,10-Methylenetetrahydrofolate + NADP+ <=> 5,10-Methenyltetrahydrofolate + NADPH (R01220, EC 1.5.1.5). Catalysed by methylenetetrahydrofolate dehydrogenase (NADP+) / methenyltetrahydrofolate cyclohydrolase: folD (HUK68_09115).
3. 5,10-Methenyltetrahydrofolate <=> 10-Formyltetrahydrofolate. 5,10-Methenyltetrahydrofolate + H2O <=> 10-Formyltetrahydrofolate + H+ (R01655, EC 3.5.4.9). Catalysed by methylenetetrahydrofolate dehydrogenase (NADP+) / methenyltetrahydrofolate cyclohydrolase: folD.
4. 10-Formyltetrahydrofolate <=> Tetrahydrofolate. Reaction R00943. No gene is listed for this step.

Reaction sequence 2 (genes listed for only part of it):
1. L-Methionine => S-Adenosyl-L-methionine. Orthophosphate + Diphosphate + S-Adenosyl-L-methionine <=> ATP + L-Methionine + H2O (R00177, EC 2.5.1.6). Catalysed by S-adenosylmethionine synthetase: HUK68_16120.
2. S-Adenosyl-L-methionine => S-Adenosyl-L-homocysteine. S-Adenosyl-L-methionine + DNA cytosine <=> S-Adenosyl-L-homocysteine + 5-Methylcytosine in DNA (R04858, EC 2.1.1.37). Catalysed by DNA (cytosine-5)-methyltransferase 1: dcm (HUK68_04625), HUK68_05265, HUK68_06720.
3. S-Adenosyl-L-homocysteine => L-Homocysteine. S-Adenosyl-L-homocysteine + H2O <=> Adenosine + L-Homocysteine (R00192, EC 3.13.2.1). Catalysed by adenosylhomocysteinase: HUK68_16795.
4. L-Serine + L-Homocysteine => L-Cystathionine. Reaction R01290. No gene is listed for this step.

Further reactions:
- 5-Methyltetrahydrofolate <=> Tetrahydrofolate. 5-Methyltetrahydrofolate + L-Homocysteine <=> Tetrahydrofolate + L-Methionine (R00946, EC 2.1.1.13). Catalysed by 5-methyltetrahydrofolate--homocysteine methyltransferase: metH (HUK68_18675), HUK68_18745.
- Tetrahydrofolate <=> 5,10-Methylenetetrahydrofolate. [Protein]-S8-aminomethyldihydrolipoyllysine + Tetrahydrofolate <=> Dihydrolipoylprotein + 5,10-Methylenetetrahydrofolate + Ammonia (R04125, EC 2.1.2.10). Catalysed by glycine cleavage system T protein (aminomethyltransferase): gcvT (HUK68_10555).
- 5,10-Methylenetetrahydrofolate <=> Dihydrofolate. dUMP + 5,10-Methylenetetrahydrofolate <=> Dihydrofolate + dTMP (R02101, EC 2.1.1.45). Catalysed by thymidylate synthase: HUK68_13285.
- Dihydrofolate <=> Tetrahydrofolate. Tetrahydrofolate + NAD+ <=> Dihydrofolate + NADH + H+ (R00936, EC 1.5.1.3). Catalysed by dihydrofolate reductase: HUK68_13395.
- Dihydrofolate <=> Tetrahydrofolate. Tetrahydrofolate + NADP+ <=> Dihydrofolate + NADPH + H+ (R00939, EC 1.5.1.3). Catalysed by dihydrofolate reductase: HUK68_13395.
- 5,10-Methylenetetrahydrofolate <=> Tetrahydrofolate. 5,10-Methylenetetrahydrofolate + dUMP + NADPH + H+ <=> Tetrahydrofolate + dTMP + NADP+ (R06613, EC 2.1.1.148). Catalysed by thymidylate synthase (FAD): thyX (HUK68_18495).
- 5,10-Methylenetetrahydrofolate => 5-Methyltetrahydrofolate. 5-Methyltetrahydrofolate + NAD+ <=> 5,10-Methylenetetrahydrofolate + NADH + H+ (R07168, EC 1.5.1.54). Catalysed by methylenetetrahydrofolate reductase (NADH): metF (HUK68_16785).
- 5,10-Methenyltetrahydrofolate => Folinic acid. Folinic acid <=> 5,10-Methenyltetrahydrofolate + H2O (R02300, EC 2.1.2.10). Catalysed by glycine cleavage system T protein (aminomethyltransferase): gcvT.
- Folinic acid => 5,10-Methenyltetrahydrofolate. ATP + Folinic acid + H+ <=> ADP + Orthophosphate + 5,10-Methenyltetrahydrofolate (R02301, EC 6.3.3.2). Catalysed by 5-formyltetrahydrofolate cyclo-ligase: HUK68_01845.
- 5,10-Methenyltetrahydrofolate => Tetrahydrofolate. 5'-Phosphoribosylglycinamide + 5,10-Methenyltetrahydrofolate + H2O <=> 5'-Phosphoribosyl-N-formylglycinamide + Tetrahydrofolate (R04326, EC 2.1.2.2). Catalysed by phosphoribosylglycinamide formyltransferase 1: HUK68_15075.
- 10-Formyltetrahydrofolate => Tetrahydrofolate. 10-Formyltetrahydrofolate + H2O <=> Formate + Tetrahydrofolate (R00944, EC 3.5.1.10). Catalysed by formyltetrahydrofolate deformylase: purU (HUK68_01445).
- 10-Formyltetrahydrofolate <=> Tetrahydrofolate. 10-Formyltetrahydrofolate + 5'-Phosphoribosylglycinamide <=> Tetrahydrofolate + 5'-Phosphoribosyl-N-formylglycinamide (R04325, EC 2.1.2.2). Catalysed by phosphoribosylglycinamide formyltransferase 1: HUK68_15075.
- 10-Formyltetrahydrofolate <=> Tetrahydrofolate. 10-Formyltetrahydrofolate + 1-(5'-Phosphoribosyl)-5-amino-4-imidazolecarboxamide <=> Tetrahydrofolate + 1-(5'-Phosphoribosyl)-5-formamido-4-imidazolecarboxamide (R04560, EC 2.1.2.3). Catalysed by phosphoribosylaminoimidazolecarboxamide formyltransferase / IMP cyclohydrolase: purH (HUK68_03190).
- Folate => Tetrahydrofolate. Tetrahydrofolate + 2 NAD+ <=> Folate + 2 NADH + 2 H+ (R00937, EC 1.5.1.3). Catalysed by dihydrofolate reductase: HUK68_13395.
- Folate => Tetrahydrofolate. Tetrahydrofolate + 2 NADP+ <=> Folate + 2 NADPH + 2 H+ (R00940, EC 1.5.1.3). Catalysed by dihydrofolate reductase: HUK68_13395.
- Folate <=> Dihydrofolate. Dihydrofolate + NAD+ <=> Folate + NADH + H+ (R02235, EC 1.5.1.3). Catalysed by dihydrofolate reductase: HUK68_13395.
- Folate <=> Dihydrofolate. Dihydrofolate + NADP+ <=> Folate + NADPH + H+ (R02236, EC 1.5.1.3). Catalysed by dihydrofolate reductase: HUK68_13395.

Other genes on the map:
- gcvP (HUK68_10565): aminomethyl-transferring glycine dehydrogenase [K00281; EC 1.4.4.2]
- lpdA (HUK68_08555): dihydrolipoyl dehydrogenase [K00382; EC 1.8.1.4]
- HUK68_08805: dihydrolipoyl dehydrogenase [K00382; EC 1.8.1.4]
- lpdA (HUK68_09140): dihydrolipoyl dehydrogenase [K00382; EC 1.8.1.4]
- gcvH (HUK68_10560): glycine cleavage system protein GcvH [K02437]

This pathway is One carbon pool by folate - Comamonas antarctica.
KEGG pathway aant00670
Class: Metabolism > Metabolism of cofactors and vitamins

Modules complete in this genome:
- Tetrahydrofolate biosynthesis, GTP => THF (M00126)
- Glycine cleavage system (M00621)
